Selenocysteinyl-tRNA(Sec) biosynthesis in Trypanosoma cruzi strain CL Brener

Class: Aminoacyl-tRNA biosynthesis. Proteins placed by automatic annotation (unreviewed entries).

Sub-pathway: selenocysteinyl-tRNA(Sec) from L-seryl-tRNA(Sec) (archaeal/eukaryal route)
Step 2 of 2: O-phospho-L-seryl-tRNA(Sec):L-selenocysteinyl-tRNA synthase (EC 2.9.1.2). Genes: Tc00.1047053507483.80 (Q4D135), Tc00.1047053506389.60 (Q4D2S7)
  O-phospho-L-seryl-tRNA(Sec) + selenophosphate + H2O = L-selenocysteinyl-tRNA(Sec) + 2 phosphate [RHEA:25041]
